Pathway: Maturity onset diabetes of the young - Balaenoptera acutorostrata scammoni (minke whale)
KEGG pathway bacu04950
Organism: Balaenoptera acutorostrata scammoni (minke whale) (Eukaryotes > Animals > Mammals > Artiodactyla)
Derived from the reference map by orthology, which does not show that the pathway is active here.
Class: Human Diseases > Endocrine and metabolic disease

## Interactions and regulation (reference wiring, genes placed by orthology)
HHEX acts indirectly on PDX1.
PDX1 induces expression of NR5A2.
MNX1 acts indirectly on PDX1.
ONECUT1 induces expression of PDX1.
ONECUT1 induces expression of HNF1B and NEUROG3.
NEUROG3 induces expression of NKX2-2, PAX6, PAX4 and NEUROD1.
NKX2-2 acts indirectly on NKX6-1.
HES1 inhibits NEUROG3.
FOXA2 induces expression of PDX1.
PDX1 induces expression of NKX6-1 and HNF4A.
HNF4A induces expression of PKLR and SLC2A2.
PAX6 induces expression of PDX1, GCK and INS.
HNF1A induces expression of HNF4A, HNF4G and FOXA3.
NKX2-2 induces expression of INS and GCK.
NEUROD1 induces expression of INS and GCK.

## Genes
INS (103021022): insulin [K04526]
HES1 (103018658): hes family bHLH transcription factor 1 [K06054]
HNF4A (103010058): hepatocyte nuclear factor 4 alpha [K07292]
SLC2A2 (103000646): solute carrier family 2 member 2 [K07593]
PDX1 (103017851): pancreatic and duodenal homeobox 1 [K07594]
HHEX (103017026): hematopoietically expressed homeobox [K08024]
MNX1 (102999011): motor neuron and pancreas homeobox 1 [K08025]
ONECUT1 (103003567): one cut homeobox 1 [K08026]
NR5A2 (103016183): nuclear receptor subfamily 5 group A member 2 [K08027]
NEUROG3 (102999118): neurogenin 3 [K08028]
NKX2-2 (103000333): NK2 homeobox 2 [K08029]
NKX6-1 (103020442): NK6 homeobox 1 [K08030]
PAX6 (103001018): paired box 6 [K08031]
PAX4 (103008634): paired box 4 [K08032]
NEUROD1 (103010036): neuronal differentiation 1 [K08033]
HNF1B (103003442): HNF1 homeobox B [K08034]
FOXA2 (103013410): forkhead box A2 [K08035]
HNF1A (103003886): HNF1 homeobox A [K08036]
HNF4G (103013837): hepatocyte nuclear factor 4 gamma [K08037]
FOXA3 (103017960): forkhead box A3 [K08038]
BHLHA15 (102998463): basic helix-loop-helix family member a15 [K08040]
PKLR (103019356): pyruvate kinase, liver and RBC [K12406; EC 2.7.1.40]
GCK (103004735): glucokinase [K12407; EC 2.7.1.2]
RFX6 (102998305): regulatory factor X6 [K19521]
